MapMan bin: Chromatin organisation > nucleosome remodeling > SWR1 chromatin remodeling complex > SWR1/NuA4-complexes shared module > component ARP4
Species: Olea europaea
Database: MapMan bin assignment (PLAZA 5.0)
Identifier: 12.4.4.7.1
Parent bin: Chromatin organisation > nucleosome remodeling > SWR1 chromatin remodeling complex > SWR1/NuA4-complexes shared module

Genes assigned to this bin (2):
- Oeu024320.1
- Oeu055898.1
